Lyases: carbon-nitrogen lyases (EC 4.3) in the metabolic network seed_Seed192222_1 of Campylobacter jejuni subsp. jejuni serotype O:2 (strain ATCC 700819 / NCTC 11168)

- L-threonine ammonia-lyase (2-oxobutanoate-forming) (rxn00737): L-threonine => 2-oxobutanoate + NH4(+) [cytoplasm]. Genes: peg.767. EC 4.3.1.19, 4.3.1.17
- L-Aspartate-4-semialdehyde hydro-lyase (adding pyruvate and cyclizing) (rxn01644): pyruvate + L-aspartate 4-semialdehyde => H(+) + (S)-2,3-dihydrodipicolinate + 2 H2O [cytoplasm]. Genes: peg.745. EC 4.3.3.7
- 2-(Nomega-L-arginino)succinate arginine-lyase (fumarate-forming) (rxn00802): H(+) + fumarate + L-arginine <=> Argininosuccinic acid [cytoplasm]. Genes: peg.861. EC 4.3.2.1
- Pyridoxal 5-phosphate synthase (rxn05144): D-glyceraldehyde 3-phosphate + D-ribulose 5-phosphate + L-glutamine => pyridoxal 5'-phosphate + H(+) + L-glutamate + phosphate + 3 H2O [cytoplasm]. EC 4.3.3.6
- L-serine ammonia-lyase (rxn00165): L-serine => pyruvate + NH4(+) [cytoplasm]. Genes: peg.1530. EC 4.3.1.17, 4.3.1.19
- R04558 (rxn03135): 5-[(5-phospho-1-deoxy-D-ribulos-1-ylimino)methylamino]-1-(5-phospho-beta-D-ribosyl)imidazole-4-carboxamide + L-glutamine => 5-amino-1-(5-phospho-beta-D-ribosyl)imidazole-4-carboxamide + D-erythro-1-(imidazol-4-yl)glycerol 3-phosphate + H(+) + L-glutamate [cytoplasm]. Genes: peg.1509. EC 4.3.2.10
- 1-(5'-Phosphoribosyl)-5-amino-4-(N-succinocarboxamide)-imidazole AMP-lyase (rxn03136): 5-amino-1-(5-phospho-beta-D-ribosyl)imidazole-4-carboxamide + fumarate <=> (2S)-2-[5-amino-1-(5-phospho-beta-D-ribosyl)imidazole-4-carboxamido]succinate [cytoplasm]. Genes: peg.23 or peg.1315. EC 4.3.2.2
- N6-(1,2-dicarboxyethyl)AMP AMP-lyase (fumarate-forming) (rxn00800): N6-(1,2-Dicarboxyethyl)-AMP <=> AMP + 4 H(+) + fumarate [cytoplasm]. Genes: peg.23 or peg.1315. EC 4.3.2.2
- L-Aspartate ammonia-lyase (rxn00347): L-aspartate <=> NH4(+) + fumarate [cytoplasm]. Genes: peg.76. EC 4.3.1.1
